EMBL GEMs Anaerolinea thermolimosa IMO 1: Transport, Outer Membrane Porin
Organism: Anaerolinea thermolimosa IMO 1
62 reactions and 1 gene.
The model file names no subsystems; reactions are grouped by the subsystem or pathway that their identifiers have in BiGG, VMH, KEGG or MetaCyc, so a group may be only a fragment of its pathway.

- Meso-2,6-Diaminoheptanedioate [extracellular space] ⇌ Meso-2,6-Diaminoheptanedioate [periplasm]. Meso-2,6-Diaminoheptanedioate transport via diffusion (extracellular to periplasm), no gene assigned.
- 3 Hydroxyphenylacetic acid [extracellular space] ⇌ 3 Hydroxyphenylacetic acid [periplasm]. 3 hydroxyphenylacetic acid transport via diffusion extracellular to periplasm, no gene assigned.
- 4-Hydroxy-benzyl alcohol [extracellular space] ⇌ 4-Hydroxy-benzyl alcohol [periplasm]. 4-hydroxy-benzyl alcohol transport via diffusion (extracellular to periplasm), encoded by WP_062195043.1.
- Acetate [extracellular space] ⇌ Acetate [periplasm]. Acetate transport via diffusion (extracellular to periplasm), encoded by WP_062195043.1.
- Arsenite [extracellular space] ⇌ Arsenite [periplasm]. Arsenite transport via diffusion (extracellular to periplasm), no gene assigned.
- Butyrate (n-C4:0) [extracellular space] ⇌ Butyrate (n-C4:0) [periplasm]. Butyrate transport via diffusion (extracellular to periplasm), encoded by WP_062195043.1.
- Calcium [extracellular space] ⇌ Calcium [periplasm]. Calcium (Ca+2) transport via diffusion (extracellular to periplasm) (EC 3.6.3.8), encoded by WP_062195043.1.
- Cadmium [extracellular space] ⇌ Cadmium [periplasm]. Cadmium (Cd+2) transport via diffusion (extracellular to periplasm), encoded by WP_062195043.1.
- Chloride [extracellular space] ⇌ Chloride [periplasm]. Chloride (Cl-1) transport via diffusion (extracellular to periplasm), encoded by WP_062195043.1.
- CO2 [extracellular space] ⇌ CO2 [periplasm]. CO2 transport via diffusion (extracellular to periplasm), encoded by WP_062195043.1.
- Co2+ [extracellular space] ⇌ Co2+ [periplasm]. Cobalt (Co+2) transport via diffusion (extracellular to periplasm), encoded by WP_062195043.1.
- Cu2+ [extracellular space] ⇌ Cu2+ [periplasm]. Copper (Cu+2) transport via diffusion (extracellular to periplasm), encoded by WP_062195043.1.
- L-Cysteine [extracellular space] ⇌ L-Cysteine [periplasm]. L-cysteine transport via diffusion (extracellular to periplasm), no gene assigned.
- D-Alanine [extracellular space] ⇌ D-Alanine [periplasm]. D-Alanine transport via diffusion (extracellular to periplasm), no gene assigned.
- Decanoate (n-C10:0) [extracellular space] ⇌ Decanoate (n-C10:0) [periplasm]. Decanoate transport via diffusion (extracellular to periplasm), no gene assigned.
- D-Lactate [extracellular space] ⇌ D-Lactate [periplasm]. D-lactate transport via diffusion (extracellular to periplasm), no gene assigned.
- Ethanol [extracellular space] ⇌ Ethanol [periplasm]. Ethanol transport via diffusion (extracellular to periplasm), encoded by WP_062195043.1.
- Fe2+ [extracellular space] ⇌ Fe2+ [periplasm]. Iron (II) transport via diffusion (extracellular to periplasm), encoded by WP_062195043.1.
- Fe3+ [extracellular space] ⇌ Fe3+ [periplasm]. Iron (III) transport via diffusion (extracellular to periplasm), encoded by WP_062195043.1.
- Formate [extracellular space] ⇌ Formate [periplasm]. Formate transport via diffusion (extracellular to periplasm), encoded by WP_062195043.1.
- D-Glucose 1-phosphate [extracellular space] ⇌ D-Glucose 1-phosphate [periplasm]. D-glucose 1-phosphate transport via diffusion, no gene assigned.
- Alpha-D-Galactose 1-phosphate [extracellular space] ⇌ Alpha-D-Galactose 1-phosphate [periplasm]. D-galactose 1-phosphate transport via diffusion (extracellular to periplasm), no gene assigned.
- L-Galactonate [extracellular space] ⇌ L-Galactonate [periplasm]. L-galactonate transport via diffusion (extracellular to periplasm), no gene assigned.
- D-Galacturonate [extracellular space] ⇌ D-Galacturonate [periplasm]. D-galacturonate transport via diffusion (extracellular to periplasm), encoded by WP_062195043.1.
- D-Glucuronate 1-phosphate [extracellular space] ⇌ D-Glucuronate 1-phosphate [periplasm]. D-glucuronate 1-phosphate transport via diffusion (extracellular to periplasm), no gene assigned.
- D-Glucuronate [extracellular space] ⇌ D-Glucuronate [periplasm]. D-glucuronat transport via diffusion (extracellular to periplasm), encoded by WP_062195043.1.
- Glycerol [extracellular space] ⇌ Glycerol [periplasm]. Glycerol transport via diffusion (extracellular to periplasm), encoded by WP_062195043.1.
- H2O [extracellular space] ⇌ H2O [periplasm]. H2O transport via diffusion (extracellular to periplasm), encoded by WP_062195043.1 (can also be spontaneous).
- Hydrogen sulfide [extracellular space] ⇌ Hydrogen sulfide [periplasm]. H2s transport via diffusion (extracellular to periplasm), no gene assigned.
- H2 [extracellular space] ⇌ H2 [periplasm]. Hydrogen transport via diffusion (extracellular to periplasm), encoded by WP_062195043.1.
- Hg2+ [extracellular space] ⇌ Hg2+ [periplasm]. Mercury (Hg+2) transport via diffusion (extracellular to periplasm), no gene assigned.
- H+ [extracellular space] ⇌ H+ [periplasm]. Proton transport via diffusion (extracellular to periplasm), encoded by WP_062195043.1.
- Hexanoate (n-C6:0) [extracellular space] ⇌ Hexanoate (n-C6:0) [periplasm]. Hexanoate transport via diffusion (extracellular to periplasm), no gene assigned.
- L-Isoleucine [extracellular space] ⇌ L-Isoleucine [periplasm]. L-isoleucine transport via diffusion (extracellular to periplasm), encoded by WP_062195043.1.
- Potassium [extracellular space] ⇌ Potassium [periplasm]. Potassium transport via diffusion (extracellular to periplasm), encoded by WP_062195043.1.
- Lactose [extracellular space] ⇌ Lactose [periplasm]. Lactose transport via diffusion (extracellular to periplasm), no gene assigned.
- L-Leucine [extracellular space] ⇌ L-Leucine [periplasm]. L-leucine transport via diffusion (extracellular to periplasm), encoded by WP_062195043.1.
- L-Lactate [extracellular space] ⇌ L-Lactate [periplasm]. L-lactate transport via diffusion (extracellular to periplasm), no gene assigned.
- L-Lysine [extracellular space] ⇌ L-Lysine [periplasm]. L-lysine transport via diffusion (extracellular to periplasm), encoded by WP_062195043.1.
- 2(alpha-D-Mannosyl)-D-glycerate [extracellular space] ⇌ 2(alpha-D-Mannosyl)-D-glycerate [periplasm]. 2-O-alpha-mannosyl-D-glycerate transport via diffusion (extracellular to periplasm), no gene assigned.
- Methanol [extracellular space] ⇌ Methanol [periplasm]. Methanol transport via diffusion (extracellular to periplasm), encoded by WP_062195043.1.
- Magnesium [extracellular space] ⇌ Magnesium [periplasm]. Magnesium (Mg+2) transport via diffusion (extracellular to periplasm), encoded by WP_062195043.1.
- Mn2+ [extracellular space] ⇌ Mn2+ [periplasm]. Manganese (Mn+2) transport via diffusion (extracellular to periplasm), encoded by WP_062195043.1.
- Molybdate [extracellular space] ⇌ Molybdate [periplasm]. Molybdate transport via diffusion (extracellular to periplasm), encoded by WP_062195043.1.
- Sodium [extracellular space] ⇌ Sodium [periplasm]. Sodium transport via diffusion (extracellular to periplasm), encoded by WP_062195043.1.
- Ammonium [extracellular space] ⇌ Ammonium [periplasm]. Ammonia transport via diffusion (extracellular to periplasm), encoded by WP_062195043.1 (can also be spontaneous).
- Nickel [extracellular space] ⇌ Nickel [periplasm]. Nickel transport via diffusion (extracellular to periplasm), encoded by WP_062195043.1.
- Nitrite [extracellular space] ⇌ Nitrite [periplasm]. Nitrite transport via diffusion (extracellular to periplasm), encoded by WP_062195043.1.
- Nitrate [extracellular space] ⇌ Nitrate [periplasm]. Nitrate transport via diffusion (extracellular to periplasm), encoded by WP_062195043.1.
- Octanoate (n-C8:0) [extracellular space] ⇌ Octanoate (n-C8:0) [periplasm]. Octanoate transport via diffusion (extracellular to periplasm), no gene assigned.
- Phosphate [extracellular space] ⇌ Phosphate [periplasm]. Phosphate transport via diffusion (extracellular to periplasm), encoded by WP_062195043.1.
- Propionate (n-C3:0) [extracellular space] ⇌ Propionate (n-C3:0) [periplasm]. Propionate transport via diffusion, encoded by WP_062195043.1.
- L-Prolinylglycine [extracellular space] ⇌ L-Prolinylglycine [periplasm]. L-Prolinylglycine transport via diffusion (extracellular to periplasm), no gene assigned.
- Putrescine [extracellular space] ⇌ Putrescine [periplasm]. Putrescine transport via diffusion (extracellular to periplasm), no gene assigned.
- Pyruvate [extracellular space] ⇌ Pyruvate [periplasm]. Pyruvate transport via diffusion (extracellular to periplasm), encoded by WP_062195043.1.
- D-Ribose [extracellular space] ⇌ D-Ribose [periplasm]. Ribose transport via diffusion (extracellular to periplasm), no gene assigned.
- Sulfite [extracellular space] ⇌ Sulfite [periplasm]. Sulfite transport via diffusion (extracellular to periplasm), encoded by WP_062195043.1.
- Sulfate [extracellular space] ⇌ Sulfate [periplasm]. Sulfate transport via diffusion (extracellular to periplasm), encoded by WP_062195043.1.
- Thiosulfate [extracellular space] ⇌ Thiosulfate [periplasm]. Thiosulfate transport via diffusion (extracellular to periplasm), encoded by WP_062195043.1.
- UMP [extracellular space] ⇌ UMP [periplasm]. UMP transport via diffusion (extracellular to periplasm), no gene assigned.
- L-Valine [extracellular space] ⇌ L-Valine [periplasm]. L-valine transport via diffusion (extracellular to periplasm), encoded by WP_062195043.1.
- Zinc [extracellular space] ⇌ Zinc [periplasm]. Zinc (Zn+2) transport via diffusion (extracellular to periplasm), encoded by WP_062195043.1.